Organism: Phaseolus vulgaris
Source: CommonbeanCyc enzyme list, placed on PMN pathways by enzyme name (computationally predicted pathway/genome database)

Reaction steps:
1. S-adenosyl-L-methionine + 5-amino-1-(5-phospho-β-D-ribosyl)imidazole => 4-amino-2-methyl-5-(phosphooxymethyl)pyrimidine + 5'-deoxyadenosine + L-methionine + formate + carbon monoxide + 3 H+ (EC 4.1.99.17)
   enzyme: phosphomethylpyrimidine synthase, encoded by Phvul.006G065300
2. 4-amino-2-methyl-5-(phosphooxymethyl)pyrimidine + ATP => 4-amino-2-methyl-5-(diphosphooxymethyl)pyrimidine + ADP (EC 2.7.4.7)
   enzyme: phosphomethylpyrimidine kinase, encoded by Phvul.006G216300

Genes (2): Phvul.006G065300, Phvul.006G216300

The pathway described above is: 4-amino-2-methyl-5-diphosphomethylpyrimidine biosynthesis

Identifier: PWY-6890
Synonyms: HMP-PP biosynthesis
Pathway class: 4-amino-2-methyl-5-diphosphomethylpyrimidine biosynthesis
Part of: superpathway of thiamine diphosphate biosynthesis III (eukaryotes)
Linked pathways: 5-amino-1-(5-phospho-β-D-ribosyl)imidazole -> 5-Aminoimidazole Ribonucleotide Biosynthesis; 4-amino-2-methyl-5-(diphosphooxymethyl)pyrimidine -> thiamine diphosphate biosynthesis I (E. coli); 5-amino-1-(5-phospho-β-D-ribosyl)imidazole -> 5-aminoimidazole ribonucleotide biosynthesis I -> 5-aminoimidazole ribonucleotide biosynthesis II; 4-amino-2-methyl-5-(diphosphooxymethyl)pyrimidine -> thiamine diphosphate biosynthesis I (E. coli)
Evidence in the reference record: experimental

Summary (from the reference record of this pathway):
General Background Thiamin diphosphate, also known as vitamin B1, is known to play a fundamental role in energy metabolism. It is an essential cofactor for a variety of enzymes such as transketolase, pyruvate dehydrogenase, pyruvate decarboxylase, and α-ketoglutarate dehydrogenase [PMID 15326535]. Its discovery followed from the original early research on the anti-beriberi factor found in rice bran. Beriberi, a neurological disease, was particularly prevalent in Asia, where the refining of rice resulted in the removal of the thiamin-containing husk. Thiamin is synthesized de novo by microorganisms, plants and some lower eukaryotes (e.g. Plasmodium), but not by higher eukaryotes, which must obtain it through their diet. Thiamin biosynthesis is composed of the separate formation of the pyrimidine and thiazole moieties, which are subsequently coupled to form thiamine phosphate (see for example thiamine diphosphate biosynthesis II (Bacillus)). About This Pathway This pathway describes the synthesis of the pyrimidine moiety of thiamin. Starting with 5-amino-1-(5-phospho-β-D-ribosyl)imidazole, an intermdiate in purine biosynthesis, two enzymatic steps, catalyzed by ThiC and ThiD, produce 4-amino-2-methyl-5-(diphosphomethyl)pyrimidine. The first reaction is one of the most complicated rearrangement reactions known. The ThiC enzyme belongs to the radical SAM family, all members of which utilize S-adenosyl-L-methionine (SAM) to generate an 5'-deoxyadenosyl radical that in turn serves as an oxidant for a wide variety of enzymatic reactions [PMID 18953358]. The first stage of catalysis is the reduction of SAM to produce L-methionine and a 5-deoxyadenosyl radical, which is generated at the active site. The radical reacts directly with the substrate to catalyze a complex rearrangement reaction that includes two iterative hydrogen atom abstractions (which necessitates the regeneration of the radical following the first abstraction). C1' and C3' of the substrate, which are not inorporated into the product, are converted to formate and carbon monoxide, respectively [PMID 20886485]. The second enzyme, ThiD, is a simple kinase. It is a bifunctional enzyme, and can also phosphorylate 4-amino-2-methyl-5-pyrimidinemethanol, as a part of a thiamin salvage pathway (see thiamine salvage II) [PMID 14973012].
